MapMan bin: Coenzyme metabolism > chlorophyll metabolism > chlorophyll catabolism
Species: Tripterygium wilfordii
Database: MapMan bin assignment (PLAZA 5.0)
Identifier: 7.13.2
Parent bin: Coenzyme metabolism > chlorophyll metabolism
Child terms with annotated genes: Coenzyme metabolism > chlorophyll metabolism > chlorophyll catabolism > chlorophyllase (CLH) (3); Coenzyme metabolism > chlorophyll metabolism > chlorophyll catabolism > chlorophyll dephytylase (CLD) (1); Coenzyme metabolism > chlorophyll metabolism > chlorophyll catabolism > 7-hydroxymethyl chlorophyll(ide) a reductase (HCAR) (1); Coenzyme metabolism > chlorophyll metabolism > chlorophyll catabolism > chlorophyll b reductase complex (2); Coenzyme metabolism > chlorophyll metabolism > chlorophyll catabolism > PAO-phyllobilin pathway (9)

Coenzyme metabolism > chlorophyll metabolism > chlorophyll catabolism > chlorophyllase (CLH) (3):
- TWI73G0082
- TWI32G0985
- TWI18G1343

Coenzyme metabolism > chlorophyll metabolism > chlorophyll catabolism > chlorophyll dephytylase (CLD) (1):
TWI12G0975

Coenzyme metabolism > chlorophyll metabolism > chlorophyll catabolism > 7-hydroxymethyl chlorophyll(ide) a reductase (HCAR) (1):
TWI53G1958

Coenzyme metabolism > chlorophyll metabolism > chlorophyll catabolism > chlorophyll b reductase complex (2):
TWI34G0459, TWI38G1957

Coenzyme metabolism > chlorophyll metabolism > chlorophyll catabolism > PAO-phyllobilin pathway (9):
- TWI09G1278
- TWI73G1133
- TWI53G0428
- TWI15G0691
- TWI34G1535
- TWI60G0378
- TWI73G1146
- TWI75G1305
- TWI34G0869
